Organism: Oryza sativa Kitaake
Source: MapMan bin assignment (PLAZA 5.0)

Genes assigned to this bin (5):
OsKitaake01g221500, OsKitaake01g221600, OsKitaake01g221900, OsKitaake05g285400, OsKitaake12g138500

MapMan bin: Protein biosynthesis > translation initiation > eIF2A-eIF5B initiator tRNA carrier complex > Met-tRNA positioning component eIF5B
Identifier: 17.4.3.2
Parent bin: Protein biosynthesis > translation initiation > eIF2A-eIF5B initiator tRNA carrier complex
